ENTPD8: predicted functional interactions
Reactome functional interaction network. Organism: Homo sapiens.

ENTPD8 has a predicted functional interaction (classifier score) with ENTPD2 (0.92), ENTPD3 (0.89).